EMBL GEMs Caulobacter henricii CF287: Transport, Outer Membrane Porin
Organism: Caulobacter henricii CF287
92 reactions and 5 genes.
The model file names no subsystems; reactions are grouped by the subsystem or pathway that their identifiers have in BiGG, VMH, KEGG or MetaCyc, so a group may be only a fragment of its pathway.

1. D Glycerate 2 phosphate transport via diffusion extracellular to periplasm
   D-Glycerate 2-phosphate [extracellular space] <-> D-Glycerate 2-phosphate [periplasm]
   Genes: WP_035077927.1

2. 3 hydroxyphenylacetic acid transport via diffusion extracellular to periplasm
   3 Hydroxyphenylacetic acid [extracellular space] <-> 3 Hydroxyphenylacetic acid [periplasm]
   Genes: WP_035076002.1 or WP_035077927.1

3. 3 Phospho D glycerate transport via diffusion extracellular to periplasm
   3-Phospho-D-glycerate [extracellular space] <-> 3-Phospho-D-glycerate [periplasm]
   Genes: WP_035077927.1

4. 5-Dehydro-D-gluconate transport via diffusion (extracellular to periplasm)
   5-Dehydro-D-gluconate [extracellular space] <-> 5-Dehydro-D-gluconate [periplasm]

5. N-Acetyl-D-glucosamine transport via diffusion (extracellular to periplasm)
   N-Acetyl-D-glucosamine [extracellular space] <-> N-Acetyl-D-glucosamine [periplasm]

6. Cisaconitat transport via diffusion extracellular to periplasm
   Cis-Aconitate [extracellular space] <-> Cis-Aconitate [periplasm]
   Genes: WP_035077927.1

7. Acetate transport via diffusion (extracellular to periplasm)
   Acetate [extracellular space] <-> Acetate [periplasm]
   Genes: WP_035072401.1

8. Adenine transport via diffusion (extracellular to periplasm)
   Adenine [extracellular space] <-> Adenine [periplasm]

9. Alpha-ketoglutarate transport via diffusion (extracellular to periplasm)
   2-Oxoglutarate [extracellular space] <-> 2-Oxoglutarate [periplasm]

10. L-arabinose transport via diffusion (extracellular to periplasm)
   L-Arabinose [extracellular space] <-> L-Arabinose [periplasm]

11. Arsenite transport via diffusion (extracellular to periplasm)
   Arsenite [extracellular space] <-> Arsenite [periplasm]

12. L-aspartate transport via diffusion (extracellular to periplasm)
   L-Aspartate [extracellular space] <-> L-Aspartate [periplasm]

13. Butanesulfonate transport via diffusion (extracellular to periplasm)
   Butanesulfonate [extracellular space] <-> Butanesulfonate [periplasm]
   Genes: WP_035072401.1

14. Butyrate transport via diffusion (extracellular to periplasm)
   Butyrate (n-C4:0) [extracellular space] <-> Butyrate (n-C4:0) [periplasm]
   Genes: WP_035072401.1

15. Calcium (Ca+2) transport via diffusion (extracellular to periplasm), EC 3.6.3.8
   Calcium [extracellular space] <-> Calcium [periplasm]
   Genes: WP_035072401.1

16. Cadmium (Cd+2) transport via diffusion (extracellular to periplasm)
   Cadmium [extracellular space] <-> Cadmium [periplasm]
   Genes: WP_035072401.1

17. Cellobiose transport transport via diffusion extracellular to periplasm
   Cellobiose [extracellular space] <-> Cellobiose [periplasm]
   Genes: WP_035076002.1 or WP_035077927.1

18. Cellobiose transport via permease
   Cellobiose [periplasm] -> Cellobiose [cytosol]

19. Chloride (Cl-1) transport via diffusion (extracellular to periplasm)
   Chloride [extracellular space] <-> Chloride [periplasm]
   Genes: WP_035072401.1

20. CO2 transport via diffusion (extracellular to periplasm)
   CO2 [extracellular space] <-> CO2 [periplasm]
   Genes: WP_035072401.1

21. Cobalt (Co+2) transport via diffusion (extracellular to periplasm)
   Co2+ [extracellular space] <-> Co2+ [periplasm]
   Genes: WP_035072401.1

22. Copper (Cu+2) transport via diffusion (extracellular to periplasm)
   Cu2+ [extracellular space] <-> Cu2+ [periplasm]
   Genes: WP_035072401.1

23. Copper (Cu+1) transport via diffusion (extracellular to periplasm)
   Cu+ [extracellular space] <-> Cu+ [periplasm]
   Genes: WP_035072401.1

24. D-arabinose transport via diffusion (extracellular to periplasm)
   D Arabinose [extracellular space] <-> D Arabinose [periplasm]
   Genes: WP_035076002.1 or WP_035077927.1

25. Decanoate transport via diffusion (extracellular to periplasm)
   Decanoate (n-C10:0) [extracellular space] <-> Decanoate (n-C10:0) [periplasm]

26. Deoxyribose transport via diffusion extracellular to periplasm
   Deoxyribose [extracellular space] <-> Deoxyribose [periplasm]
   Genes: WP_035077927.1

27. D-serine transport via diffusion (extracellular to periplasm)
   D-Serine [extracellular space] <-> D-Serine [periplasm]

28. Ethanesulfonate transport via diffusion (extracellular to periplasm)
   Ethanesulfonate [extracellular space] <-> Ethanesulfonate [periplasm]
   Genes: WP_035072401.1

29. Ethanol transport via diffusion (extracellular to periplasm)
   Ethanol [extracellular space] <-> Ethanol [periplasm]
   Genes: WP_035072401.1

30. Iron (II) transport via diffusion (extracellular to periplasm)
   Fe2+ [extracellular space] <-> Fe2+ [periplasm]
   Genes: WP_035072401.1

31. Iron (III) transport via diffusion (extracellular to periplasm)
   Fe3+ [extracellular space] <-> Fe3+ [periplasm]
   Genes: WP_035072401.1

32. Formamide transport via diffusion extracellular to periplasm
   Formamide [extracellular space] <-> Formamide [periplasm]
   Genes: WP_035077927.1

33. Formate transport via diffusion (extracellular to periplasm)
   Formate [extracellular space] <-> Formate [periplasm]
   Genes: WP_035072401.1

34. L-fucose transport via diffusion (extracellular to periplasm)
   L-Fucose [extracellular space] <-> L-Fucose [periplasm]

35. Fumarate transport via diffusion (extracellular to periplasm)
   Fumarate [extracellular space] <-> Fumarate [periplasm]

36. L-galactonate transport via diffusion (extracellular to periplasm)
   L-Galactonate [extracellular space] <-> L-Galactonate [periplasm]

37. D-galactarte transport via diffusion (extracellular to periplasm)
   D-Galactarate [extracellular space] <-> D-Galactarate [periplasm]

38. D-galacturonate transport via diffusion (extracellular to periplasm)
   D-Galacturonate [extracellular space] <-> D-Galacturonate [periplasm]
   Genes: WP_035072401.1

39. D-glucarate transport via diffusion (extracellular to periplasm)
   D-Glucarate [extracellular space] <-> D-Glucarate [periplasm]

40. D-glucuronat transport via diffusion (extracellular to periplasm)
   D-Glucuronate [extracellular space] <-> D-Glucuronate [periplasm]
   Genes: WP_035072401.1

41. L-glutamate transport via diffusion (extracellular to periplasm)
   L-Glutamate [extracellular space] <-> L-Glutamate [periplasm]

42. D-glycerate transport via diffusion (extracellular to periplasm)
   (R)-Glycerate [extracellular space] <-> (R)-Glycerate [periplasm]

43. Glycerol transport via diffusion (extracellular to periplasm)
   Glycerol [extracellular space] <-> Glycerol [periplasm]
   Genes: WP_035072401.1

44. H2O transport via diffusion (extracellular to periplasm)
   H2O [extracellular space] <-> H2O [periplasm]
   Genes: WP_035072401.1 or WP_035080254.1 (can also be spontaneous)

45. Hydrogen transport via diffusion (extracellular to periplasm)
   H2 [extracellular space] <-> H2 [periplasm]
   Genes: WP_035072401.1

46. 3-hydroxycinnamic acid transport via diffusion (extracellular to periplasm)
   3-hydroxycinnamic acid [extracellular space] <-> 3-hydroxycinnamic acid [periplasm]

47. L-homoserine transport via diffusion (extracellular to periplasm)
   L-Homoserine [extracellular space] <-> L-Homoserine [periplasm]

48. 3-(3-hydroxyphenyl)propionate transport via diffusion (extracellular to periplasm)
   3-(3-hydroxy-phenyl)propionate [extracellular space] <-> 3-(3-hydroxy-phenyl)propionate [periplasm]

49. Proton transport via diffusion (extracellular to periplasm)
   H+ [extracellular space] <-> H+ [periplasm]
   Genes: WP_035072401.1

50. Hypoxanthine transport via diffusion (extracellular to periplasm)
   Hypoxanthine [extracellular space] <-> Hypoxanthine [periplasm]
   Genes: WP_035072401.1

51. Citrate transport via diffusion extracellular to periplasm
   Isocitrate [extracellular space] <-> Isocitrate [periplasm]
   Genes: WP_035077927.1

52. L-idonate transport via diffusion (extracellular to periplasm)
   L-Idonate [extracellular space] <-> L-Idonate [periplasm]

53. L-isoleucine transport via diffusion (extracellular to periplasm)
   L-Isoleucine [extracellular space] <-> L-Isoleucine [periplasm]
   Genes: WP_035072401.1

54. Isethionate transport via diffusion (extracellular to periplasm)
   Isethionic acid [extracellular space] <-> Isethionic acid [periplasm]
   Genes: WP_035072401.1

55. Potassium transport via diffusion (extracellular to periplasm)
   Potassium [extracellular space] <-> Potassium [periplasm]
   Genes: WP_035072401.1

56. L-alanyl-D-glutamate transport via diffusion (extracellular to periplasm)
   L-alanine-D-glutamate [extracellular space] <-> L-alanine-D-glutamate [periplasm]

57. L-leucine transport via diffusion (extracellular to periplasm)
   L-Leucine [extracellular space] <-> L-Leucine [periplasm]
   Genes: WP_035072401.1

58. L-lysine transport via diffusion (extracellular to periplasm)
   L-Lysine [extracellular space] <-> L-Lysine [periplasm]
   Genes: WP_035072401.1

59. D-Malate transport via diffusion (extracellular to periplasm)
   D-Malate [extracellular space] <-> D-Malate [periplasm]

60. Methanol transport via diffusion (extracellular to periplasm)
   Methanol [extracellular space] <-> Methanol [periplasm]
   Genes: WP_035072401.1

61. Magnesium (Mg+2) transport via diffusion (extracellular to periplasm)
   Magnesium [extracellular space] <-> Magnesium [periplasm]
   Genes: WP_035072401.1

62. Manganese (Mn+2) transport via diffusion (extracellular to periplasm)
   Mn2+ [extracellular space] <-> Mn2+ [periplasm]
   Genes: WP_035072401.1

63. Molybdate transport via diffusion (extracellular to periplasm)
   Molybdate [extracellular space] <-> Molybdate [periplasm]
   Genes: WP_035072401.1

64. Methanesulfonate transport via diffusion (extracellular to periplasm)
   Methanesulfonate [extracellular space] <-> Methanesulfonate [periplasm]
   Genes: WP_035072401.1

65. Nitrious oxide transport via diffusion (extracellular to periplasm)
   Nitrous oxide [extracellular space] <-> Nitrous oxide [periplasm]

66. Sodium transport via diffusion (extracellular to periplasm)
   Sodium [extracellular space] <-> Sodium [periplasm]
   Genes: WP_035072401.1

67. Ammonia transport via diffusion (extracellular to periplasm)
   Ammonium [extracellular space] <-> Ammonium [periplasm]
   Genes: WP_035072401.1 (can also be spontaneous)

68. Nickel transport via diffusion (extracellular to periplasm)
   Nickel [extracellular space] <-> Nickel [periplasm]
   Genes: WP_035072401.1

69. Nitrite transport via diffusion (extracellular to periplasm)
   Nitrite [extracellular space] <-> Nitrite [periplasm]
   Genes: WP_035072401.1

70. Nitrate transport via diffusion (extracellular to periplasm)
   Nitrate [extracellular space] <-> Nitrate [periplasm]
   Genes: WP_035072401.1

71. Oxaloacetate transport via diffusion extracellular to periplasm, EC 5.3.2.2
   Oxaloacetate [extracellular space] <-> Oxaloacetate [periplasm]
   Genes: WP_035077927.1

72. Octanoate transport via diffusion (extracellular to periplasm)
   Octanoate (n-C8:0) [extracellular space] <-> Octanoate (n-C8:0) [periplasm]

73. Orotate transport via diffusion (extracellular to periplasm)
   Orotate [extracellular space] <-> Orotate [periplasm]

74. Phosphate transport via diffusion (extracellular to periplasm)
   Phosphate [extracellular space] <-> Phosphate [periplasm]
   Genes: WP_035072401.1

75. Propionate transport via diffusion
   Propionate (n-C3:0) [extracellular space] <-> Propionate (n-C3:0) [periplasm]
   Genes: WP_035072401.1

76. L-Prolinylglycine transport via diffusion (extracellular to periplasm)
   L-Prolinylglycine [extracellular space] <-> L-Prolinylglycine [periplasm]

77. L-proline transport via diffusion (extracellular to periplasm)
   L-Proline [extracellular space] <-> L-Proline [periplasm]

78. Pyruvate transport via diffusion (extracellular to periplasm)
   Pyruvate [extracellular space] <-> Pyruvate [periplasm]
   Genes: WP_035072401.1

79. Raffinose transport transport via diffusion extracellular to periplasm
   Raffinose [extracellular space] <-> Raffinose [periplasm]
   Genes: WP_035076002.1 or WP_035077927.1

80. Ribose transport via diffusion (extracellular to periplasm)
   D-Ribose [extracellular space] <-> D-Ribose [periplasm]

81. Sulfite transport via diffusion (extracellular to periplasm)
   Sulfite [extracellular space] <-> Sulfite [periplasm]
   Genes: WP_035072401.1

82. Sulfate transport via diffusion (extracellular to periplasm)
   Sulfate [extracellular space] <-> Sulfate [periplasm]
   Genes: WP_035072401.1

83. Sucrose transport transport via diffusion (extracellular to periplasm)
   Sucrose [extracellular space] <-> Sucrose [periplasm]

84. Sucrose transport via permease
   Sucrose [periplasm] -> Sucrose [cytosol]
   Genes: WP_035071183.1

85. Sulfoaceate transport via diffusion (extracellular to periplasm)
   Sulfoacetate [extracellular space] <-> Sulfoacetate [periplasm]
   Genes: WP_035072401.1

86. D-tartrate transport via diffusion (extracellular to periplasm)
   D-tartrate [extracellular space] <-> D-tartrate [periplasm]

87. Taurine transport via diffusion (extracellular to periplasm)
   Taurine [extracellular space] <-> Taurine [periplasm]
   Genes: WP_035072401.1

88. Tetrathionate transport via diffusion extracellular to periplasm
   Tetrathionate [extracellular space] <-> Tetrathionate [periplasm]
   Genes: WP_035077927.1

89. Trehalose transport via diffusion (extracellular to periplasm)
   Trehalose [extracellular space] <-> Trehalose [periplasm]

90. Thiosulfate transport via diffusion (extracellular to periplasm)
   Thiosulfate [extracellular space] <-> Thiosulfate [periplasm]
   Genes: WP_035072401.1

91. D-xylose transport via diffusion (extracellular to periplasm)
   D-Xylose [extracellular space] <-> D-Xylose [periplasm]

92. Zinc (Zn+2) transport via diffusion (extracellular to periplasm)
   Zinc [extracellular space] <-> Zinc [periplasm]
   Genes: WP_035072401.1